Fatty acid beta-oxidation in Glycine soja

Class: Lipid metabolism. Proteins placed by automatic annotation (unreviewed entries).

Member: enoyl-CoA hydratase (EC 4.2.1.17); 3-hydroxybutyryl-CoA epimerase (EC 5.1.2.3); Delta(3)-Delta(2)-enoyl-CoA isomerase (EC 5.3.3.8). Genes: D0Y65_024637 (A0A0B2SKU1), D0Y65_044697 (A0A445G0V6), D0Y65_044698 (A0A445G0Y8), D0Y65_017269 (A0A445JU68), D0Y65_018890 (A0A445K149)
  a (3S)-3-hydroxyacyl-CoA = a (2E)-enoyl-CoA + H2O [RHEA:16105]
  a 4-saturated-(3S)-3-hydroxyacyl-CoA = a (3E)-enoyl-CoA + H2O [RHEA:20724]
  (3S)-3-hydroxybutanoyl-CoA = (3R)-3-hydroxybutanoyl-CoA [RHEA:21760]
  a (3E)-enoyl-CoA = a 4-saturated (2E)-enoyl-CoA [RHEA:45228]
  a (3Z)-enoyl-CoA = a 4-saturated (2E)-enoyl-CoA [RHEA:45900]
Other members. Genes: D0Y65_006921 (A0A445LAJ2)
